pyridoxal 5'-phosphate salvage I

Organism: Oryza nivara
Source: OnivaraCyc enzyme list, placed on PMN pathways by enzyme name (computationally predicted pathway/genome database)

Reactions in order:
1. H+ + NADPH + pyridoxal <=> NADP+ + pyridoxine (EC 1.1.1.65; PYRIDOXINE-4-DEHYDROGENASE-RXN)
   enzyme: pyridoxine 4-dehydrogenase, encoded by ONIVA10G17370, ONIVA07G01050, ONIVA07G01060
2. ATP + pyridoxine => H+ + ADP + pyridoxine 5'-phosphate (EC 2.7.1.35; PNKIN-RXN)
   no enzyme is linked to this step in the database
3. dioxygen + pyridoxine 5'-phosphate => hydrogen peroxide + pyridoxal 5'-phosphate (EC 1.4.3.5; PNPOXI-RXN)
   enzyme: pyridoxine 5'-phosphate oxidase, encoded by ONIVA10G07860, ONIVA09G11330
4. ATP + pyridoxamine => H+ + ADP + pyridoxamine 5'-phosphate (EC 2.7.1.35; PYRAMKIN-RXN)
   no enzyme is linked to this step in the database
5. dioxygen + H2O + pyridoxamine 5'-phosphate => ammonium + hydrogen peroxide + pyridoxal 5'-phosphate (EC 1.4.3.5; PMPOXI-RXN)
   enzyme: pyridoxamine 5'-phosphate oxidase, encoded by ONIVA10G07860, ONIVA09G11330
6. pyridoxal + ATP => pyridoxal 5'-phosphate + H+ + ADP (EC 2.7.1.35; PYRIDOXKIN-RXN)
   enzyme: pyridoxal kinase, encoded by ONIVA12G16800

Genes (6): ONIVA10G17370, ONIVA07G01050, ONIVA07G01060, ONIVA10G07860, ONIVA09G11330, ONIVA12G16800

Identifier: PLPSAL-PWY
Synonyms: vitamin B6 salvage I
Pathway class: Vitamin B6 Biosynthesis
Evidence in the reference record: experimental

Summary (from the reference record of this pathway):
General background: Vitamin B6 (VB6) exists in various forms such as the vitamers pyridoxal, pyridoxine and pyridoxamine from which the corresponding phosphorylated derivatives are formed. The active form of vitamin B6, i.e. pyridoxal 5'-phosphate (PLP) is metabolized via two pathways, the de novo biosynthetic pathway and the salvage pathway (this pathway) [PMID 16157873] [PMID 17512961]. VB6 is of essential importance for the survival of any organism as it acts as coenzyme for many enzymes (e.g. transaminases, decarboxylases, dehydratases, racemases) involved in the metabolism of amino acids [PMID 2192609]. In addition, VB6 has been shown to possess a perceived anti-oxidative property which biological significance however remains to be determined [PMID 10687384]. Animals do not have the metabolic ability to biosynthesize VB6 and have to intake the vitamin in their diet. It has been a subject of research to evaluate the evolution of the biosynthesis of vitamin B6 and derivatives in eubacteria, archaebacteria, and eukaryotes indicating the dynamic nature of this pathway, retention of enzymes/reactions involved in the interconversion of a range of vitamers [PMID 10024608] and the resulting differentiation of heterotrophy among the various species [PMID 15483325]. About the pathway: The pyridoxal 5'-phosphate salvage pathway comprises two main reactions catalyzed by pyridoxal kinase (PK) and pyridoxine 5'-phosphate oxidase (PPOX). The former enzyme catalyzes the transfer of a phosphate group from ATP to the 5-hydroxyl group of the B6 vitamers pyridoxal, pyridoxine and pyridoxamine, hence creating either the final pyridoxal 5'-phosphate (PLP) or the phosphorylated intermediates of pyridoxine and pyridoxamine. The enzyme has been isolated from and partially characterized in Arabidopsis thaliana being shown a close similarity to the structure of the mammalian counterpart enzyme [PMID 12244454]. In addition, pyridoxal kinase from Arabidopsis also was shown to contribute to the regulation of Na(+) and K(+) homeostasis [PMID 11910005] and root hair development in Arabidopsis [PMID 12068103]. The 5'-phosphorylated intermediates of pyridoxine and pyridoxamine are substrates for the bifunctional pyridoxine (pyridoxamine) 5'-phosphate oxidase (PPOX) catalyzing their oxidative conversion to pyridoxal 5'-phosphate (PLP). Two isoforms of this enzyme had been partially purified and characterized from wheat expressing different preferences for either pyridoxine 5'- phosphate alone or for both pyridoxine and pyridoxamine 5'-phosphate [PMID 7138019]. The gene encoding PPOX has also been cloned from Arabidopsis, recombinant expressed and partially characterized. In contrary to pyridoxal kinase (PK) predicted to be a cytosolic protein [PMID 12068103] the gene encoding pyridoxine (pyridoxamine) 5'-phosphate oxidase carries a N-terminal plastidial targeting signal [PMID 17224143].
